One subsystem of Gut microbiome atlas model msp_0791, a genome-scale metabolic model of unclassified Oscillibacter (metagenomic species pangenome msp_0791): 10 reactions.
The model file names no subsystems; reactions are grouped by the subsystem or pathway that their identifiers have in BiGG, VMH, KEGG or MetaCyc, so a group may be only a fragment of its pathway.

- ATP + PRPP => PPi + Phosphoribosyl-ATP in the cytosol. 1-(5-Phospho-D-ribosyl)-ATP:pyrophosphate phosphoribosyl-transferase (EC 2.4.2.17), no gene assigned.
- H2O + Phosphoribosyl-ATP => PPi + Phosphoribosyl-AMP in the cytosol. Phosphoribosyl-ATP pyrophosphohydrolase (EC 3.6.1.31), no gene assigned.
- H2O + Phosphoribosyl-AMP <=> phosphoribosylformiminoaicar-phosphate in the cytosol. 1-(5-phospho-D-ribosyl)-AMP 1,6-hydrolase (EC 3.5.4.19), no gene assigned.
- phosphoribosylformiminoaicar-phosphate <=> phosphoribulosylformimino-AICAR-phosphate in the cytosol. N-(5'-Phospho-D-ribosylformimino)-5-amino-1- (EC 5.3.1.16), no gene assigned.
- L-Glutamine + phosphoribulosylformimino-AICAR-phosphate => L-Glutamate + H+ + D-erythro-imidazol-glycerol-phosphate + AICAR in the cytosol. Imidazole-glycerol-3-phosphate synthase (EC 2.4.2.-, 4.1.3.-, 4.3.2.10), no gene assigned.
- L-Glutamate + 5-Formiminotetrahydrofolate <=> Tetrahydrofolate + N-Formimino-L-glutamate in the cytosol. 5-Formiminotetrahydrofolate:L-glutamate N-formiminotransferase (EC 2.1.2.5), no gene assigned.
- 2-Oxoglutarate + L-histidinol-phosphate <=> L-Glutamate + imidazole acetol-phosphate in the cytosol. 5-Amino-2-oxopentanoate:2-oxoglutarate aminotransferase (EC 2.6.1.9), no gene assigned.
- D-erythro-imidazol-glycerol-phosphate => H2O + imidazole acetol-phosphate in the cytosol. D-erythro-1-(Imidazol-4-yl)glycerol 3-phosphate hydro-lyase (EC 4.2.1.19), no gene assigned.
- H2O + L-histidinol-phosphate => Phosphate + H+ + L-Histidinol in the cytosol. L-Histidinol-phosphate phosphohydrolase (EC 3.1.3.15), no gene assigned.
- H2O + NAD + Imidazole acetaldehyde => NADH + 2 H+ + 4-Imidazoleacetate in the cytosol. Imidazole acetaldehyde:NAD+ oxidoreductase (EC 1.2.1.3), no gene assigned.

Subsystem: Histidine metabolism